Carbohydrate-active enzymes of one genome, by CAZy family (locus or protein name [GenBank protein]).
Glycoside Hydrolases (GH) in 70 proteins; GlycosylTransferases (GT) in 42 proteins; Polysaccharide Lyases (PL) in 2 proteins; Carbohydrate Esterases (CE) in 10 proteins; Carbohydrate-Binding Modules (CBM) in 18 proteins

GH1 (7): JZY05_15395 (fragment) [QSX04619.1]; JZY05_05600 [QSX03853.1]; JZY05_14825 [QSX02313.1]; JZY05_17420 [QSX02782.1]; JZY05_15570 [QSX02458.1]; JZY05_15440 [QSX02433.1]; JZY05_15515 [QSX02447.1]
GH2 (1): JZY05_14345 [QSX02221.1]
GH4 (2): JZY05_15600 [QSX02463.1]; JZY05_15430 [QSX02431.1]
GH5 (1): JZY05_16080 [QSX02554.1]
GH5+CBM35 (1): JZY05_13875 [QSX02130.1]
GH13 (7): JZY05_06550 [QSX04035.1]; JZY05_08075 [QSX04325.1]; JZY05_01405 [QSX03086.1]; JZY05_04365 [QSX03614.1]; JZY05_11600 (PulA) [QSX01694.1]; JZY05_04550 [QSX03651.1]; JZY05_14505 (GtfA) [QSX02251.1]
GH13+CBM25+CBM25+CBM25 (1): JZY05_07880 [QSX04289.1]
GH13+CBM26+CBM26+CBM26 (1): JZY05_15640 [QSX02470.1]
GH13+CBM26+CBM26+CBM26+CBM26+CBM26+CBM26 (1): JZY05_14545 [QSX02258.1]
GH16 (2): JZY05_15325 [QSX02412.1]; JZY05_14530 [QSX02256.1]
GH16+CBM32 (1): JZY05_15470 [QSX02439.1]
GH18 (1): JZY05_14775 [QSX02303.1]
GH23 (2): JZY05_13800 [QSX02117.1]; JZY05_01825 [QSX03166.1]
GH25 (5): JZY05_08840 [QSX04467.1]; JZY05_05070 [QSX03751.1]; JZY05_06010 [QSX03929.1]; JZY05_04905 [QSX03719.1]; JZY05_02995 [QSX03357.1]
GH28 (1): JZY05_07650 [QSX04248.1]
GH30 (1): JZY05_15490 [QSX02443.1]
GH31 (1): JZY05_02560 [QSX03276.1]
GH32 (1): JZY05_17160 [QSX02741.1]
GH36 (2): JZY05_14905 [QSX02329.1]; JZY05_14495 [QSX02249.1]
GH42 (1): JZY05_14370 [QSX02226.1]
GH77 (2): JZY05_03970 (MalQ) [QSX04552.1]; JZY05_01395 (MalQ) [QSX03084.1]
GH88 (1): JZY05_17250 [QSX02759.1]
GH94 (1): JZY05_15480 [QSX02441.1]
GH105 (1): JZY05_07630 [QSX04245.1]
GH112 (1): JZY05_02005 (GnpA) [QSX03183.1]
GH126 (1): JZY05_11840 [QSX01740.1]
GH130 (1): JZY05_14855 [QSX02319.1]
GH133 (1): JZY05_11605 [QSX01695.1]
GH161 (1): JZY05_15495 [QSX02444.1]
GH170 (1): JZY05_01700 [QSX03143.1]
GH190 (3): JZY05_00275 [QSX02883.1]; JZY05_16355 [QSX02608.1]; JZY05_15295 [QSX02406.1]
GHnc (4): JZY05_15700 [QSX04622.1]; JZY05_08205 [QSX04350.1]; JZY05_15695 [QSX02481.1]; JZY05_17120 [QSX02733.1]
GT2 (12): JZY05_06295 [QSX03985.1]; JZY05_06325 [QSX03991.1]; JZY05_07325 [QSX04186.1]; JZY05_06300 [QSX03986.1]; JZY05_06290 [QSX03984.1]; JZY05_02875 [QSX03334.1]; JZY05_15930 [QSX02524.1]; JZY05_14785 [QSX02305.1]; JZY05_15275 [QSX02403.1]; JZY05_15285 [QSX02405.1]; JZY05_15935 [QSX02525.1]; JZY05_03355 [QSX03427.1]
GT4 (13): JZY05_06310 [QSX03988.1]; JZY05_06275 [QSX03981.1]; JZY05_15880 [QSX02514.1]; JZY05_15945 [QSX02527.1]; JZY05_15885 [QSX02515.1]; JZY05_02200 [QSX03210.1]; JZY05_15950 [QSX02528.1]; JZY05_13585 [QSX02078.1]; JZY05_02220 [QSX03214.1]; JZY05_15185 [QSX02385.1]; JZY05_15250 [QSX02398.1]; JZY05_15955 [QSX02529.1]; JZY05_15875 [QSX02513.1]
GT5 (1): JZY05_16830 (GlgA) [QSX02680.1]
GT26 (1): JZY05_13600 [QSX02081.1]
GT28 (2): JZY05_03380 [QSX03432.1]; JZY05_02290 [QSX03228.1]
GT35 (2): JZY05_03975 [QSX04553.1]; JZY05_01515 (GlgP) [QSX03108.1]
GT51 (1): JZY05_14010 [QSX02155.1]
GT84+GH189+GH94 (1): JZY05_16075 [QSX02553.1]
GT119 (4): JZY05_06830 (SpovE) [QSX04090.1]; JZY05_02850 (RodA) [QSX03330.1]; JZY05_02705 (RodA) [QSX04540.1]; JZY05_16455 [QSX02626.1]
GT121 (1): JZY05_13580 [QSX02077.1]
GTnc (4): JZY05_02880 (fragment) [QSX03335.1]; JZY05_02340 (WecB) [QSX03238.1]; JZY05_13590 [QSX02079.1]; JZY05_02870 [QSX03333.1]
PL9 (1): JZY05_07465 [QSX04214.1]
PL12 (1): JZY05_17220 [QSX02753.1]
CE2 (1): JZY05_14830 [QSX02314.1]
CE4 (5): JZY05_03225 [QSX03401.1]; JZY05_13560 (PdaA) [QSX02073.1]; JZY05_12000 [QSX01771.1]; JZY05_02125 [QSX03195.1]; JZY05_04160 [QSX03575.1]
CE7 (2): JZY05_14935 [QSX02335.1]; JZY05_14930 [QSX02334.1]
CE9 (2): JZY05_02025 (NagA) [QSX03187.1]; JZY05_01675 (NagA) [QSX03138.1]
CBM27+GH26+CBM23 (1): JZY05_05345 [QSX03803.1]
CBM34+GH13 (3): JZY05_05825 [QSX03897.1]; JZY05_16825 [QSX02679.1]; JZY05_01525 [QSX03110.1]
CBM41+CBM41+CBM48+GH13 (1): JZY05_11990 (PulA) [QSX01769.1]
CBM48+GH13 (4): JZY05_06040 (GlgB) [QSX03935.1]; JZY05_04370 (PulA) [QSX03615.1]; JZY05_16835 (GlgB) [QSX02681.1]; JZY05_10575 (GlgX) [QSX01502.1]
CBM50 (1): JZY05_02240 [QSX03218.1]
CBM61+CBM61+CBM61+GH53 (1): JZY05_07360 [QSX04193.1]

The entry described above is Clostridium butyricum DS501.